A KEGG organism pathway
Organism: Chelatococcus daeguensis (Prokaryotes > Bacteria > Alphaproteobacteria > Chelatococcus)
Genes are placed on KEGG's reference pathway by orthology. The organism may not use every step.

Reaction sequence 1
1. D-Fructose 6-phosphate => D-Glucosamine 6-phosphate. L-Glutamine + D-Fructose 6-phosphate <=> L-Glutamate + D-Glucosamine 6-phosphate (R00768, EC 2.6.1.16). Catalysed by glutamine---fructose-6-phosphate transaminase (isomerizing): BOQ54_16890, BOQ54_09780.
2. D-Glucosamine 6-phosphate <=> alpha-D-Glucosamine 1-phosphate. alpha-D-Glucosamine 1-phosphate <=> D-Glucosamine 6-phosphate (R02060, EC 5.4.2.10). Catalysed by phosphoglucosamine mutase: BOQ54_13615.
3. alpha-D-Glucosamine 1-phosphate => N-Acetyl-alpha-D-glucosamine 1-phosphate. Acetyl-CoA + alpha-D-Glucosamine 1-phosphate <=> CoA + N-Acetyl-alpha-D-glucosamine 1-phosphate (R05332, EC 2.3.1.157). Catalysed by bifunctional UDP-N-acetylglucosamine pyrophosphorylase / glucosamine-1-phosphate N-acetyltransferase: BOQ54_09775.
4. N-Acetyl-alpha-D-glucosamine 1-phosphate => UDP-N-acetyl-alpha-D-glucosamine. UTP + N-Acetyl-alpha-D-glucosamine 1-phosphate <=> Diphosphate + UDP-N-acetyl-alpha-D-glucosamine (R00416, EC 2.7.7.23). Catalysed by bifunctional UDP-N-acetylglucosamine pyrophosphorylase / glucosamine-1-phosphate N-acetyltransferase: BOQ54_09775.
5. UDP-N-acetyl-alpha-D-glucosamine => UDP-N-acetyl-3-(1-carboxyvinyl)-D-glucosamine. Phosphoenolpyruvate + UDP-N-acetyl-alpha-D-glucosamine <=> UDP-N-acetyl-3-(1-carboxyvinyl)-D-glucosamine + Orthophosphate (R00660, EC 2.5.1.7). Catalysed by UDP-N-acetylglucosamine 1-carboxyvinyltransferase: BOQ54_03750.
6. UDP-N-acetyl-3-(1-carboxyvinyl)-D-glucosamine => UDP-N-acetylmuramate. UDP-N-acetylmuramate + NAD+ <=> UDP-N-acetyl-3-(1-carboxyvinyl)-D-glucosamine + NADH + H+ (R03191, EC 1.3.1.98). Catalysed by UDP-N-acetylmuramate dehydrogenase: BOQ54_12655. Alternatively: UDP-N-acetylmuramate + NADP+ <=> UDP-N-acetyl-3-(1-carboxyvinyl)-D-glucosamine + NADPH + H+ (R03192, EC 1.3.1.98). Catalysed by UDP-N-acetylmuramate dehydrogenase: BOQ54_12655.

Reaction sequence 2
1. alpha-D-Glucose => alpha-D-Glucose 6-phosphate. ATP + alpha-D-Glucose <=> ADP + alpha-D-Glucose 6-phosphate (R01786, EC 2.7.1.2). Catalysed by glucokinase: BOQ54_14370.
2. alpha-D-Glucose 6-phosphate <=> D-Glucose 1-phosphate. D-Glucose 1-phosphate <=> alpha-D-Glucose 6-phosphate (R00959, EC 5.4.2.2). Catalysed by phosphomannomutase / phosphoglucomutase: BOQ54_16165.
3. D-Glucose 1-phosphate <=> UDP-glucose. UTP + D-Glucose 1-phosphate <=> Diphosphate + UDP-glucose (R00289, EC 2.7.7.9). Catalysed by UTP--glucose-1-phosphate uridylyltransferase: BOQ54_14130.

Reaction sequence 3
1. D-Fructose 6-phosphate <=> D-Mannose 6-phosphate. D-Mannose 6-phosphate <=> D-Fructose 6-phosphate (R00772, EC 5.3.1.8). Catalysed by mannose-1-phosphate guanylyltransferase / mannose-6-phosphate isomerase: BOQ54_18740.
2. D-Mannose 6-phosphate <=> D-Mannose 1-phosphate (R01818, EC 5.4.2.8). Catalysed by phosphomannomutase / phosphoglucomutase: BOQ54_16165.
3. D-Mannose 1-phosphate <=> GDP-mannose. GTP + D-Mannose 1-phosphate <=> Diphosphate + GDP-mannose (R00885, EC 2.7.7.13). Catalysed by mannose-1-phosphate guanylyltransferase / mannose-6-phosphate isomerase: BOQ54_18740.

Reaction sequence 4
1. UDP-glucose => UDP-glucuronate. UDP-glucose + H2O + 2 NAD+ <=> UDP-glucuronate + 2 NADH + 2 H+ (R00286, EC 1.1.1.22). Catalysed by UDPglucose 6-dehydrogenase: BOQ54_08550.
2. UDP-glucuronate <=> UDP-D-galacturonate (R01385, EC 5.1.3.6). Catalysed by UDP-glucuronate 4-epimerase: BOQ54_14815.

Reaction sequence 5 (genes listed for only part of it)
1. 1,6-Anhydro-N-acetyl-beta-muramate => N-Acetylmuramic acid 6-phosphate. ATP + 1,6-Anhydro-N-acetyl-beta-muramate + H2O <=> ADP + N-Acetylmuramic acid 6-phosphate (R12755, EC 2.7.1.170). Catalysed by anhydro-N-acetylmuramic acid kinase: BOQ54_14405.
2. N-Acetylmuramic acid 6-phosphate => N-Acetylmuramate. Reaction R11785. No gene is listed for this step.
3. N-Acetylmuramate => N-Acetylmuramic acid alpha-1-phosphate. N-Acetylmuramate + ATP <=> N-Acetylmuramic acid alpha-1-phosphate + ADP (R11024, EC 2.7.1.221). Catalysed by N-acetylmuramate 1-kinase: BOQ54_00245.
4. N-Acetylmuramic acid alpha-1-phosphate => UDP-N-acetylmuramate. N-Acetylmuramic acid alpha-1-phosphate + UTP <=> UDP-N-acetylmuramate + Diphosphate (R11025, EC 2.7.7.99). Catalysed by N-acetyl-alpha-D-muramate 1-phosphate uridylyltransferase: BOQ54_00250.

Further reactions
- UDP-glucuronate => UDP-D-xylose. UDP-glucuronate <=> UDP-D-xylose + CO2 (R01384, EC 4.1.1.35). Catalysed by UDP-glucuronate decarboxylase: BOQ54_12360.
- UDP-glucose <=> UDP-alpha-D-galactose (R00291, EC 5.1.3.2). Catalysed by UDP-glucose 4-epimerase: BOQ54_18285, BOQ54_14125, BOQ54_18455.
- N-Acetyl-D-glucosamine 6-phosphate => D-Glucosamine 6-phosphate. N-Acetyl-D-glucosamine 6-phosphate + H2O <=> D-Glucosamine 6-phosphate + Acetate (R02059, EC 3.5.1.25). Catalysed by N-acetylglucosamine-6-phosphate deacetylase: BOQ54_16885.
- N-Acetyl-D-glucosamine => N-Acetyl-alpha-D-glucosamine 1-phosphate. N-Acetyl-D-glucosamine + ATP <=> N-Acetyl-alpha-D-glucosamine 1-phosphate + ADP (R08968, EC 2.7.1.162, 2.7.1.-). Catalysed by N-acetylmuramate 1-kinase: BOQ54_00245.
- D-Glucosamine => D-Glucosamine 6-phosphate. ATP + D-Glucosamine <=> ADP + D-Glucosamine 6-phosphate (R01961, EC 2.7.1.8). Catalysed by glucosamine kinase: BOQ54_12300.
- Chitobiose => N-Acetyl-D-glucosamine. Chitobiose + H2O <=> 2 N-Acetyl-D-glucosamine (R00022, EC 3.2.1.52). Catalysed by beta-N-acetylhexosaminidase: BOQ54_10400.
- alpha-D-Glucose 6-phosphate <=> beta-D-Fructose 6-phosphate (R02740, EC 5.3.1.9). Catalysed by glucose-6-phosphate isomerase: BOQ54_05375.
- alpha-D-Glucose 6-phosphate <=> D-Fructose 6-phosphate (R13199, EC 5.3.1.9). Catalysed by glucose-6-phosphate isomerase: BOQ54_05375.
- Arabinan => L-Arabinose. Arabinan + H2O <=> Arabinan + L-Arabinose (R01762, EC 3.2.1.55). Catalysed by alpha-L-arabinofuranosidase: BOQ54_17945.
- D-Mannose => D-Mannose 6-phosphate. Protein N(pi)-phospho-L-histidine + D-Mannose <=> Protein histidine + D-Mannose 6-phosphate (R02630, EC 2.7.1.191). Catalysed by mannose PTS system EIIA component: BOQ54_01020.
- GDP-L-fucose <=> GDP-4-dehydro-6-deoxy-D-mannose. GDP-L-fucose + NADP+ <=> GDP-4-dehydro-6-deoxy-D-mannose + NADPH + H+ (R05692, EC 1.1.1.271). Catalysed by GDP-L-fucose synthase: BOQ54_18755.
- D-Fructose => D-Fructose 6-phosphate. ATP + D-Fructose <=> ADP + D-Fructose 6-phosphate (R00760, EC 2.7.1.4). Catalysed by fructokinase: BOQ54_09830.

Other genes on the map
- BOQ54_14810: UDP-N-acetyl-D-galactosamine dehydrogenase [K02474; EC 1.1.1.136, 1.1.1.-]
- BOQ54_18750: GDP-mannose 4,6-dehydratase [K01711; EC 4.2.1.47]

This pathway is Amino sugar and nucleotide sugar metabolism - Chelatococcus daeguensis.
KEGG pathway cdq00520
Class: Metabolism > Glycan biosynthesis and metabolism

Modules complete in this genome
- UDP-Glc biosynthesis, Glc => UDP-Glc (M00549)
- UDP-GlcNAc biosynthesis, prokaryotes, Fru-6P => UDP-GlcNAc (M00909)
- UDP-MurNAc biosynthesis, Fru-6P => UDP-MurNAc (M00995)
- UDP-GlcA/GalA biosynthesis, UDP-Glc => UDP-GlcA => UDP-GalA (M00999)
- GDP-Man biosynthesis, Fru-6P => GDP-Man (M01000)
